Organism: Zea mays CML103
Source: MaizeGDB_E2P2_CML103 E2P2 pathway table (computationally predicted pathway/genome database)

Steps:
1. 3-(4-hydroxyphenyl)pyruvate + dioxygen => CO2 + homogentisate (EC 1.13.11.27)
   enzyme: 4-hydroxyphenylpyruvate dioxygenase, encoded by Zm00021ab235780, Zm00021ab309390, Zm00021ab309400
2. H+ + homogentisate + phytyl diphosphate => 2-methyl-6-phytyl-1,4-benzoquinol + CO2 + diphosphate (EC 2.5.1.115)
   enzyme: homogentisate phytyltransferase, encoded by Zm00021ab108090, Zm00021ab395470
3. S-adenosyl-L-methionine + 2-methyl-6-phytyl-1,4-benzoquinol => H+ + 2,3-dimethyl-6-phytyl-1,4-benzoquinol + S-adenosyl-L-homocysteine (EC 2.1.1.295)
   enzyme: 2-methyl-6-phytyl-1,4-hydroquinone methyltransferase, encoded by Zm00021ab032170
4. 2,3-dimethyl-6-phytyl-1,4-benzoquinol => γ-tocopherol (EC 5.5.1.24)
   enzyme: tocopherol cyclase, encoded by Zm00021ab240330
5. S-adenosyl-L-methionine + γ-tocopherol => H+ + S-adenosyl-L-homocysteine + α-tocopherol (EC 2.1.1.95)
   enzyme: tocopherol C-methyltransferase, encoded by Zm00021ab139910, Zm00021ab255440, Zm00021ab398300
6. 2-methyl-6-phytyl-1,4-benzoquinol => δ-tocopherol (EC 5.5.1.24)
   no enzyme is linked to this step in the database
   follows step 2
7. S-adenosyl-L-methionine + δ-tocopherol => H+ + β-tocopherol + S-adenosyl-L-homocysteine (EC 2.1.1.95)
   no enzyme is linked to this step in the database

Genes (10): Zm00021ab235780, Zm00021ab309390, Zm00021ab309400, Zm00021ab108090, Zm00021ab395470, Zm00021ab032170, Zm00021ab240330, Zm00021ab139910, Zm00021ab255440, Zm00021ab398300

The pathway described above is: vitamin E biosynthesis (tocopherols)

Identifier: PWY-1422
Synonyms: tocopherol biosynthesis
Pathway class: Vitamin Biosynthesis; Quinol and Quinone Biosynthesis
Evidence in the reference record: computational

Summary (from the reference record of this pathway):
Vitamin E refers to a collection of tocopherols including alpha-, beta-, gamma-, and delta-tocopherols which differ only in the number and position of methyl groups on the chromanol ring. Tocopherols are essential dietary components for humans and animals and act primarily as antioxidants. As for plants, they are proposed to be involved in the protection of chloroplast lipids and chlorophylls against oxidative damages. Alpha-tocopherol has been shown with the highest vitamin E activity. Tocopherols are synthesized only by photosynthetic organisms. Genes of all the pathway enzymes have been cloned from Arabidopsis.
